# Degradation of flavonoids - Coprococcus sp. ART55/1
KEGG pathway coo00946
Organism: Coprococcus sp. ART55/1 (Prokaryotes > Bacteria > Clostridia > Coprococcus)
The steps and any description are KEGG's general ones. This genome's genes are matched to them by orthology.
Class: Metabolism > Biosynthesis of other secondary metabolites

## Reactions
Daidzin => Daidzein. Daidzin + H2O <=> Daidzein + beta-D-Glucose (R13051, EC 3.2.1.21). Catalysed by beta-glucosidase: CCU_13560.
Genistin => Genistein. Genistin + H2O <=> Genistein + beta-D-Glucose (R13052, EC 3.2.1.21). Catalysed by beta-glucosidase: CCU_13560.
Isoquercitrin => Quercetin. Isoquercitrin + H2O <=> Quercetin + beta-D-Glucose (R13065, EC 3.2.1.21). Catalysed by beta-glucosidase: CCU_13560.
Naringenin 7-O-beta-D-glucoside => Naringenin. Naringenin 7-O-beta-D-glucoside + H2O <=> Naringenin + beta-D-Glucose (R13081, EC 3.2.1.21). Catalysed by beta-glucosidase: CCU_13560.
